Protein lipoylation via exogenous pathway in Drechmeria coniospora

Class: Protein modification. Proteins placed by automatic annotation (unreviewed entries).

Other members. Genes: DCS_08205 (A0A151GGP5)
